Pathway: Glycerolipid metabolism - Ruminococcus sp. SR1/5
KEGG pathway rum00561
Organism: Ruminococcus sp. SR1/5 (Prokaryotes > Bacteria > Clostridia > Ruminococcus)
Projected from a reference pathway through KEGG orthologs, so not all of it need apply to this organism.
Only part of this genome's gene assignments is listed here.
Class: Metabolism > Lipid metabolism

Reactions:
  1-Acyl-sn-glycerol 3-phosphate => Phosphatidate. Phosphatidate + CoA <=> 1-Acyl-sn-glycerol 3-phosphate + Acyl-CoA (R02241, EC 2.3.1.51). Catalysed by 1-acyl-sn-glycerol-3-phosphate acyltransferase: CK1_13220, CK1_28610.
  Glycerol => sn-Glycerol 3-phosphate. ATP + Glycerol <=> ADP + sn-Glycerol 3-phosphate (R00847, EC 2.7.1.30). Catalysed by glycerol kinase: CK1_39540.
  Acyl phosphate + sn-Glycerol 3-phosphate => 1-Acyl-sn-glycerol 3-phosphate. Acyl phosphate + sn-Glycerol 3-phosphate <=> 1-Acyl-sn-glycerol 3-phosphate + Orthophosphate (R12241, EC 2.3.1.275). Catalysed by acyl phosphate:glycerol-3-phosphate acyltransferase: CK1_12790.
  1,2-Diacyl-sn-glycerol => Phosphatidate. ATP + 1,2-Diacyl-sn-glycerol <=> ADP + Phosphatidate (R02240, EC 2.7.1.107). Catalysed by diacylglycerol kinase (ATP): CK1_21980.
  Digalactosyl-diacylglycerol => 1,2-Diacyl-3-beta-D-galactosyl-sn-glycerol. Digalactosyl-diacylglycerol + H2O <=> 1,2-Diacyl-3-beta-D-galactosyl-sn-glycerol + D-Galactose (R04470, EC 3.2.1.22). Catalysed by alpha-galactosidase: CK1_21840; alpha-galactosidase: CK1_15360, CK1_19020, CK1_21870, CK1_38730.
  D-Glyceraldehyde <=> D-Glycerate. D-Glyceraldehyde + NAD+ + H2O <=> D-Glycerate + NADH + H+ (R01752, EC 1.2.1.3). Catalysed by aldehyde dehydrogenase (NAD+): CK1_37570.
  D-Glycerate => 2-Phospho-D-glycerate. D-Glycerate + ATP <=> 2-Phospho-D-glycerate + ADP (R08572, EC 2.7.1.165). Catalysed by glycerate 2-kinase: CK1_15500.
  Glycerol <=> D-Glyceraldehyde. Glycerol + NADP+ <=> D-Glyceraldehyde + NADPH + H+ (R01041, EC 1.1.1.2). Catalysed by alcohol dehydrogenase (NADP+): CK1_37840.
